Bacterial secretion system - Iodobacter ciconiae
KEGG pathway iod03070
Organism: Iodobacter ciconiae (Prokaryotes > Bacteria > Betaproteobacteria > Iodobacter)
The steps and any description are KEGG's general ones. This genome's genes are matched to them by orthology.
Class: Environmental Information Processing > Membrane transport

Genes
- EJO50_11075: channel protein TolC [K12340]
- EJO50_15900: hypothetical protein [K12340]
- EJO50_00625: HlyD family type I secretion periplasmic adaptor subunit [K11003]
- EJO50_06305: HlyD family type I secretion periplasmic adaptor subunit [K11003]
- EJO50_06320: type I secretion system permease/ATPase [K11004]
- EJO50_05100: type III secretion system needle complex protein [K03221]
- EJO50_05010: hypothetical protein [K03225]
- gspD (EJO50_00135): type II secretion system protein GspD [K02453]
- EJO50_02620: general secretion pathway protein GspD [K02453]
- EJO50_04005: hypothetical protein [K02453]
- EJO50_00130: hypothetical protein [K02452]
- EJO50_02595: type II secretion system F family protein [K02455]
- EJO50_04035: type II secretion system F family protein [K02455]
- gspF (EJO50_05855): type II secretion system protein GspF [K02455]
- gspG (EJO50_02590): type II secretion system protein GspG [K02456]
- EJO50_02625: type II secretion system protein [K02456]
- EJO50_02630: type II secretion system protein [K02456]
- EJO50_03995: prepilin-type N-terminal cleavage/methylation domain-containing protein [K02456]
- EJO50_04000: type II secretion system protein [K02456]
- gspG (EJO50_04040): type II secretion system protein GspG [K02456]
- gspG (EJO50_05860): type II secretion system protein GspG [K02456]
- gspH (EJO50_05865): type II secretion system protein GspH [K02457]
- gspI (EJO50_05870): type II secretion system protein GspI [K02458]
- gspJ (EJO50_05875): type II secretion system protein GspJ [K02459]
- EJO50_05880: general secretion pathway protein GspK [K02460]
- EJO50_08715: hypothetical protein [K02461]
- EJO50_08720: type II secretion system protein M [K02462]
- gspE (EJO50_00140): type II secretion system protein GspE [K02454; EC 7.4.2.8]
- EJO50_02600: type II/IV secretion system protein [K02454; EC 7.4.2.8]
- EJO50_04030: type II/IV secretion system protein [K02454; EC 7.4.2.8]
- secD (EJO50_09065): protein translocase subunit SecD [K03072]
- secF (EJO50_09060): protein translocase subunit SecF [K03074]
- secE (EJO50_11480): preprotein translocase subunit SecE [K03073]
- secG (EJO50_02410): preprotein translocase subunit SecG [K03075]
- secY (EJO50_11315): preprotein translocase subunit SecY [K03076]
- yajC (EJO50_09070): preprotein translocase subunit YajC [K03210]
- yidC (EJO50_12135): membrane protein insertase YidC [K03217]
- secA (EJO50_12440): preprotein translocase subunit SecA [K03070; EC 7.4.2.8]
- ftsY (EJO50_11995): signal recognition particle-docking protein FtsY [K03110]
- secB (EJO50_09260): protein-export chaperone SecB [K03071]
- EJO50_11215: signal recognition particle protein [K03106; EC 3.6.5.4]
- tatA (EJO50_12675): Sec-independent protein translocase subunit TatA [K03116]
- tatB (EJO50_12680): twin-arginine translocase subunit TatB [K03117]
- tatC (EJO50_12685): twin-arginine translocase subunit TatC [K03118]
- EJO50_01770: type VI secretion system tip protein VgrG [K11904]
- EJO50_01830: type VI secretion system tip protein VgrG [K11904]
- tssI (EJO50_02735): type VI secretion system tip protein VgrG [K11904]
- EJO50_03670: type VI secretion system tip protein VgrG [K11904]
- EJO50_04595: type VI secretion system tip protein VgrG [K11904]
- EJO50_06195: type VI secretion system tip protein VgrG [K11904]
- EJO50_07410: type VI secretion system tip protein VgrG [K11904]
- EJO50_07565: type VI secretion system tip protein VgrG [K11904]
- EJO50_07680: type VI secretion system tip protein VgrG [K11904]
- EJO50_10295: type VI secretion system tip protein VgrG [K11904]
- EJO50_13750: type VI secretion system tip protein VgrG [K11904]
- EJO50_16295: type VI secretion system tip protein VgrG [K11904]
- EJO50_16835: type VI secretion system tip protein VgrG [K11904]
- EJO50_01820: type VI secretion system tube protein Hcp [K11903]
- tssJ (EJO50_01790): type VI secretion system lipoprotein TssJ [K11906]
- tssM (EJO50_01800): type VI secretion system membrane subunit TssM [K11891]
- EJO50_01780: DotU family type IV/VI secretion system protein [K11892]
- tssH (EJO50_01895): type VI secretion system ATPase TssH [K11907]
